A KEGG organism pathway
Organism: Molothrus ater (brown-headed cowbird) (Eukaryotes > Animals > Birds > Passeriformes)
Derived from the reference map by orthology, which does not show that the pathway is active here.
Only part of this genome's gene assignments is listed here.

Reaction sequence 1 (genes listed for only part of it):
(1) Lactosylceramide => GM3. Reaction R05937.
(2) GM3 => GD3. CMP-N-acetylneuraminate + GM3 <=> CMP + GD3 (R05940, EC 2.4.3.8). Catalysed by alpha-N-acetylneuraminate alpha-2,8-sialyltransferase (sialyltransferase 8A): ST8SIA1 (118697568).
(3) GD3 => GT3. CMP-N-acetylneuraminate + GD3 <=> CMP + GT3 (R05947, EC 2.4.3.8). Catalysed by alpha-N-acetyl-neuraminate alpha-2,8-sialyltransferase (sialyltransferase 8E): ST8SIA5 (118699188); alpha-N-acetylneuraminate alpha-2,8-sialyltransferase (sialyltransferase 8A): ST8SIA1.

Further reactions:
- Asialo-GM1 => GM1b. CMP-N-acetylneuraminate + Asialo-GM1 <=> CMP + GM1b (R05957, EC 2.4.3.2). Catalysed by beta-galactoside alpha-2,3-sialyltransferase (sialyltransferase 4B): ST3GAL2 (118691296).
- GM1b => GD1c. CMP-N-acetylneuraminate + GM1b <=> CMP + GD1c (R05958). Catalysed by alpha-N-acetyl-neuraminate alpha-2,8-sialyltransferase (sialyltransferase 8E): ST8SIA5.
- GM1b => GD1a. CMP-N-acetylneuraminate + GM1b <=> CMP + GD1a (R05959, EC 2.4.3.7). Catalysed by N-acetylgalactosaminide alpha-2,6-sialyltransferase (sialyltransferase 7D): ST6GALNAC4 (118693295); N-acetylgalactosaminide alpha-2,6-sialyltransferase (sialyltransferase 7E): ST6GALNAC5 (118689752).
- GM1 => GD1a. CMP-N-acetylneuraminate + GM1 <=> CMP + GD1a (R05942, EC 2.4.3.2). Catalysed by beta-galactoside alpha-2,3-sialyltransferase (sialyltransferase 4B): ST3GAL2.
- GD1a => GT1a. CMP-N-acetylneuraminate + GD1a <=> CMP + GT1a (R05943, EC 2.4.3.-). Catalysed by alpha-N-acetyl-neuraminate alpha-2,8-sialyltransferase (sialyltransferase 8E): ST8SIA5.
- GM1 => GM2. GM1 + H2O <=> GM2 + D-Galactose (R06010, EC 3.2.1.23). Catalysed by beta-galactosidase: GLB1 (118701575).
- GD1b => GT1b. CMP-N-acetylneuraminate + GD1b <=> CMP + GT1b (R05949, EC 2.4.3.2). Catalysed by beta-galactoside alpha-2,3-sialyltransferase (sialyltransferase 4B): ST3GAL2.
- GT1b => GQ1b. CMP-N-acetylneuraminate + GT1b <=> CMP + GQ1b (R05950, EC 2.4.99.-). Catalysed by alpha-N-acetyl-neuraminate alpha-2,8-sialyltransferase (sialyltransferase 8E): ST8SIA5.

Name of this pathway: Glycosphingolipid biosynthesis - ganglio series - Molothrus ater (brown-headed cowbird)
KEGG pathway mate00604
Class: Metabolism > Glycan biosynthesis and metabolism
